Organism: Halogranum gelatinilyticum. Proteins placed by automatic annotation (unreviewed entries).

Sub-pathway: 2-hydroxy-3-oxobutyl phosphate from D-ribulose 5-phosphate
Step 1 of 1: 3,4-dihydroxy-2-butanone-4-phosphate synthase (EC 4.1.99.12). Genes: SAMN04487949_0441 (A0A1G9PLY8)
  D-ribulose 5-phosphate = (2S)-2-hydroxy-3-oxobutyl phosphate + formate + H(+) [RHEA:18457]

Sub-pathway: riboflavin from 2-hydroxy-3-oxobutyl phosphate and 5-amino-6-(D-ribitylamino)uracil
Step 1 of 2: 6,7-dimethyl-8-ribityllumazine synthase (EC 2.5.1.78). Genes: ribH (SAMN04487949_1240, A0A1G9R987)
  (2S)-2-hydroxy-3-oxobutyl phosphate + 5-amino-6-(D-ribitylamino)uracil = 6,7-dimethyl-8-(1-D-ribityl)lumazine + phosphate + 2 H2O + H(+) [RHEA:26152]

Not placed at a step:
Member: 2,5-diamino-6-(ribosylamino)-4(3H)-pyrimidinone 5'-phosphate reductase (EC 1.1.1.302). Genes: SAMN04487949_2480 (A0A1G9VRI3)
  2,5-diamino-6-(1-D-ribitylamino)pyrimidin-4(3H)-one 5'-phosphate + NADP(+) = 2,5-diamino-6-(1-D-ribosylamino)pyrimidin-4(3H)-one 5'-phosphate + NADPH + H(+) [RHEA:27278]
  2,5-diamino-6-(1-D-ribitylamino)pyrimidin-4(3H)-one 5'-phosphate + NAD(+) = 2,5-diamino-6-(1-D-ribosylamino)pyrimidin-4(3H)-one 5'-phosphate + NADH + H(+) [RHEA:27274]

Pathway: riboflavin biosynthesis (cofactor biosynthesis) in Halogranum gelatinilyticum.
